Path2Models BMID000000142508: D-Glutamine and D-glutamate metabolism
Organism: Candida orthopsilosis (strain 90-125)
3 reactions and 4 genes.
The model assigns no subsystems; reactions are grouped by the KEGG pathway of their KEGG reaction, so a group may be only a fragment of its pathway. Arrows are two-way because the pipeline did not curate directions.

1. L-Glutamine amidohydrolase (MNXR32746_i), EC 1.4.1.13, 1.4.7.1, 3.5.1.2, 3.5.1.38, 4.3.3.6, 6.3.5.4, 6.3.5.5
   H2O + L-glutamine zwitterion ⇌ NH4(+) + L-glutamate  (intracellular)
   Genes: GLN1 [CORT_0D03450]
   KEGG R00256

2. L-glutamate:NAD+ oxidoreductase (deaminating) (MNXR32818_i), EC 1.4.1.2, 1.4.1.3, 1.4.1.4
   H2O + NAD(+) + L-glutamate ⇌ H(+) + NADH(2-) + NH4(+) + 2-oxoglutarate  (intracellular)
   Genes: GDH2 [CORT_0B05410] or GDH3 [CORT_0B01520] or GLT1 [CORT_0A06160]
   KEGG R00243

3. L-Glutamate:NADP+ oxidoreductase (deaminating) (MNXR33333_i), EC 1.4.1.13, 1.4.1.2, 1.4.1.3, 1.4.1.4
   H2O + NADP(+) + L-glutamate ⇌ H(+) + NH4(+) + 2-oxoglutarate + NADPH  (intracellular)
   Genes: GDH3 [CORT_0B01520] or GLT1 [CORT_0A06160] or GDH2 [CORT_0B05410]
   KEGG R00248